Regulon: LOC106340994 targets
Species: Brassica oleracea
Database: PlantRegMap

Genes with the motif in their promoter (1761):
ccmB, cox2-1, LOC106292167, LOC106292181, LOC106292189, LOC106292196, LOC106292214, LOC106292239, LOC106292242, LOC106292339, LOC106292369, LOC106292413, LOC106292433, LOC106292443, LOC106292473, LOC106292522, LOC106292543, LOC106292551, LOC106292552, LOC106292554, LOC106292564, LOC106292596, LOC106292620, LOC106292629, LOC106292667,
LOC106292678, LOC106292698, LOC106292711, LOC106292723, LOC106292754, LOC106292777, LOC106292787, LOC106292844, LOC106292856, LOC106292959, LOC106292965, LOC106293034, LOC106293043, LOC106293046, LOC106293056, LOC106293076, LOC106293101, LOC106293102, LOC106293122, LOC106293158, LOC106293203, LOC106293273, LOC106293296, LOC106293368, LOC106293371,
LOC106293385, LOC106293409, LOC106293450, LOC106293451, LOC106293481, LOC106293528, LOC106293562, LOC106293601, LOC106293624, LOC106293648, LOC106293723, LOC106293725, LOC106293741, LOC106293811, LOC106293833, LOC106293877, LOC106293891, LOC106293912, LOC106293917, LOC106293938, LOC106294002, LOC106294048, LOC106294098, LOC106294110, LOC106294175,
LOC106294186, LOC106294211, LOC106294248, LOC106294298, LOC106294299, LOC106294420, LOC106294429, LOC106294434, LOC106294463, LOC106294464, LOC106294468, LOC106294520, LOC106294541, LOC106294543, LOC106294587, LOC106294593, LOC106294635, LOC106294655, LOC106294657, LOC106294659, LOC106294679, LOC106294698, LOC106294716, LOC106294761, LOC106294787,
LOC106294833, LOC106294921, LOC106294986, LOC106294991, LOC106295004, LOC106295034, LOC106295047, LOC106295048, LOC106295056, LOC106295106, LOC106295123, LOC106295138, LOC106295160, LOC106295194, LOC106295195, LOC106295201, LOC106295224, LOC106295234, LOC106295260, LOC106295329, LOC106295331, LOC106295356, LOC106295391, LOC106295470, LOC106295471,
LOC106295494, LOC106295513, LOC106295539, LOC106295593, LOC106295617, LOC106295655, LOC106295688, LOC106295701, LOC106295709, LOC106295712, LOC106295717, LOC106295743, LOC106295744, LOC106295763, LOC106295765, LOC106295785, LOC106295791, LOC106295814, LOC106295880, LOC106295905, LOC106295968, LOC106295997, LOC106296001, LOC106296052, LOC106296058,
LOC106296070, LOC106296100, LOC106296111, LOC106296170, LOC106296252, LOC106296291, LOC106296293, LOC106296333, LOC106296335, LOC106296357, LOC106296380, LOC106296399, LOC106296442, LOC106296452, LOC106296463, LOC106296508, LOC106296528, LOC106296552, LOC106296570, LOC106296573, LOC106296601, LOC106296659, LOC106296725, LOC106296765, LOC106296775,
LOC106296820, LOC106296856, LOC106296901, LOC106297005, LOC106297010, LOC106297111, LOC106297229, LOC106297253, LOC106297440, LOC106297450, LOC106297457, LOC106297465, LOC106297470, LOC106297523, LOC106297527, LOC106297542, LOC106297545, LOC106297589, LOC106297677, LOC106297702, LOC106297703, LOC106297753, LOC106297761, LOC106297766, LOC106297767,
LOC106297772, LOC106297792, LOC106297854, LOC106297867, LOC106297872, LOC106297903, LOC106297911, LOC106297919, LOC106297928, LOC106298119, LOC106298155, LOC106298178, LOC106298193, LOC106298204, LOC106298273, LOC106298291, LOC106298298, LOC106298407, LOC106298408, LOC106298430, LOC106298450, LOC106298489, LOC106298537, LOC106298538, LOC106298551,
LOC106298553, LOC106298674, LOC106298704, LOC106298725, LOC106298807, LOC106298842, LOC106298843, LOC106298874, LOC106298959, LOC106299042, LOC106299043, LOC106299055, LOC106299064, LOC106299135, LOC106299163, LOC106299166, LOC106299217, LOC106299252, LOC106299265, LOC106299367, LOC106299396, LOC106299415, LOC106299417, LOC106299467, LOC106299479,
LOC106299506, LOC106299569, LOC106299572, LOC106299593, LOC106299607, LOC106299634, LOC106299750, LOC106299790, LOC106299884, LOC106299916, LOC106299917, LOC106299978, LOC106299980, LOC106300014, LOC106300036, LOC106300037, LOC106300063, LOC106300077, LOC106300080, LOC106300096, LOC106300121, LOC106300164, LOC106300165, LOC106300185, LOC106300187,
LOC106300224, LOC106300280, LOC106300304, LOC106300305, LOC106300319, LOC106300356, LOC106300360, LOC106300457, LOC106300474, LOC106300497, LOC106300506, LOC106300526, LOC106300540, LOC106300554, LOC106300582, LOC106300593, LOC106300620, LOC106300645, LOC106300695, LOC106300749, LOC106300776, LOC106300798, LOC106300882, LOC106300888, LOC106301160,
LOC106301193, LOC106301217, LOC106301220, LOC106301231, LOC106301241, LOC106301308, LOC106301342, LOC106301430, LOC106301495, LOC106301565, LOC106301583, LOC106301613, LOC106301618, LOC106301634, LOC106301679, LOC106301695, LOC106301727, LOC106301840, LOC106301875, LOC106301905, LOC106301916, LOC106301947, LOC106301961, LOC106301971, LOC106301990,
LOC106302008, LOC106302098, LOC106302099, LOC106302107, LOC106302150, LOC106302157, LOC106302195, LOC106302273, LOC106302283, LOC106302292, LOC106302301, LOC106302314, LOC106302378, LOC106302447, LOC106302449, LOC106302460, LOC106302463, LOC106302538, LOC106302561, LOC106302586, LOC106302635, LOC106302650, LOC106302677, LOC106302679, LOC106302719,
LOC106302748, LOC106302795, LOC106302833, LOC106302855, LOC106302869, LOC106302916, LOC106302931, LOC106302979, LOC106302982, LOC106302991, LOC106302998, LOC106303003, LOC106303018, LOC106303079, LOC106303095, LOC106303180, LOC106303210, LOC106303236, LOC106303249, LOC106303261, LOC106303268, LOC106303293, LOC106303302, LOC106303337, LOC106303359,
LOC106303371, LOC106303398, LOC106303473, LOC106303493, LOC106303506, LOC106303565, LOC106303591, LOC106303601, LOC106303611, LOC106303644, LOC106303677, LOC106303696, LOC106303727, LOC106303783, LOC106303862, LOC106303863, LOC106303875, LOC106303898, LOC106303905, LOC106303984, LOC106304035, LOC106304079, LOC106304089, LOC106304103, LOC106304122,
LOC106304129, LOC106304190, LOC106304220, LOC106304250, LOC106304266, LOC106304338, LOC106304386, LOC106304435, LOC106304447, LOC106304495, LOC106304497, LOC106304517, LOC106304523, LOC106304562, LOC106304630, LOC106304641, LOC106304654, LOC106304692, LOC106304694, LOC106304702, LOC106304719, LOC106304803, LOC106304864, LOC106304868, LOC106304900,
LOC106304943, LOC106304970, LOC106304996, LOC106305011, LOC106305029, LOC106305159, LOC106305237, LOC106305277, LOC106305315, LOC106305364, LOC106305416, LOC106305443, LOC106305535, LOC106305559, LOC106305626, LOC106305633, LOC106305637, LOC106305643, LOC106305729, LOC106305731, LOC106305766, LOC106305825, LOC106305872, LOC106305901, LOC106305902,
LOC106305915, LOC106305930, LOC106305963, LOC106305975, LOC106306013, LOC106306016, LOC106306101, LOC106306149, LOC106306153, LOC106306170, LOC106306187, LOC106306232, LOC106306249, LOC106306288, LOC106306364, LOC106306385, LOC106306430, LOC106306458, LOC106306571, LOC106306584, LOC106306629, LOC106306673, LOC106306705, LOC106306720, LOC106306759,
LOC106306789, LOC106306808, LOC106306868, LOC106306885, LOC106306894, LOC106306953, LOC106307016, LOC106307039, LOC106307042, LOC106307066, LOC106307078, LOC106307079, LOC106307127, LOC106307143, LOC106307168, LOC106307211, LOC106307222, LOC106307238, LOC106307282, LOC106307283, LOC106307298, LOC106307302, LOC106307338, LOC106307348, LOC106307390,
LOC106307400, LOC106307410, LOC106307440, LOC106307480, LOC106307520, LOC106307558, LOC106307564, LOC106307565, LOC106307592, LOC106307631, LOC106307661, LOC106307686, LOC106307696, LOC106307756, LOC106307759, LOC106307865, LOC106307913, LOC106307957, LOC106308082, LOC106308091, LOC106308107, LOC106308108, LOC106308128, LOC106308219, LOC106308234,
LOC106308261, LOC106308282, LOC106308320, LOC106308325, LOC106308339, LOC106308346, LOC106308348, LOC106308360, LOC106308425, LOC106308495, LOC106308621, LOC106308645, LOC106308646, LOC106308673, LOC106308687, LOC106308689, LOC106308701, LOC106308708, LOC106308709, LOC106308711, LOC106308712, LOC106308726, LOC106308739, LOC106308777, LOC106308792,
LOC106308807, LOC106308811, LOC106308896, LOC106308904, LOC106309000, LOC106309004, LOC106309158, LOC106309187, LOC106309284, LOC106309293, LOC106309298, LOC106309311, LOC106309370, LOC106309477, LOC106309498, LOC106309544, LOC106309598, LOC106309603, LOC106309607, LOC106309635, LOC106309644, LOC106309659, LOC106309668, LOC106309699, LOC106309713,
LOC106309750, LOC106309787, LOC106309792, LOC106309802, LOC106309823, LOC106309835, LOC106309899, LOC106309920, LOC106309936, LOC106309939, LOC106309983, LOC106309992, LOC106310003, LOC106310074, LOC106310088, LOC106310089, LOC106310090, LOC106310091, LOC106310126, LOC106310148, LOC106310185, LOC106310234, LOC106310281, LOC106310341, LOC106310531,
LOC106310667, LOC106310688, LOC106310782, LOC106310790, LOC106310856, LOC106310869, LOC106310875, LOC106310901, LOC106310955, LOC106310969, LOC106310989, LOC106310994, LOC106311006, LOC106311041, LOC106311062, LOC106311088, LOC106311092, LOC106311171, LOC106311188, LOC106311286, LOC106311404, LOC106311412, LOC106311495, LOC106311500, LOC106311519,
LOC106311565, LOC106311567, LOC106311573, LOC106311581, LOC106311589, LOC106311616, LOC106311654, LOC106311698, LOC106311707, LOC106311721, LOC106311723, LOC106311724, LOC106311741, LOC106311755, LOC106311758, LOC106311768, LOC106311769, LOC106311809, LOC106311826, LOC106311834, LOC106311844, LOC106311871, LOC106311926, LOC106311962, LOC106311974,
LOC106311996, LOC106312019, LOC106312030, LOC106312037, LOC106312038, LOC106312058, LOC106312071, LOC106312095, LOC106312152, LOC106312154, LOC106312202, LOC106312251, LOC106312271, LOC106312300, LOC106312301, LOC106312308, LOC106312325, LOC106312362, LOC106312453, LOC106312460, LOC106312463, LOC106312476, LOC106312482, LOC106312490, LOC106312543,
LOC106312579, LOC106312640, LOC106312655, LOC106312656, LOC106312657, LOC106312659, LOC106312702, LOC106312809, LOC106312860, LOC106312948, LOC106313022, LOC106313071, LOC106313137, LOC106313203, LOC106313332, LOC106313379, LOC106313381, LOC106313385, LOC106313392, LOC106313405, LOC106313412, LOC106313424, LOC106313426, LOC106313460, LOC106313482,
LOC106313498, LOC106313521, LOC106313525, LOC106313595, LOC106313597, LOC106313610, LOC106313670, LOC106313675, LOC106313742, LOC106313842, LOC106313902, LOC106313916, LOC106313931, LOC106313960, LOC106313975, LOC106314037, LOC106314061, LOC106314075, LOC106314138, LOC106314149, LOC106314207, LOC106314226, LOC106314231, LOC106314234, LOC106314235,
LOC106314338, LOC106314364, LOC106314377, LOC106314441, LOC106314484, LOC106314487, LOC106314494, LOC106314568, LOC106314570, LOC106314617, LOC106314633, LOC106314636, LOC106314661, LOC106314690, LOC106314703, LOC106314748, LOC106314749, LOC106314750, LOC106314753, LOC106314791, LOC106314796, LOC106314838, LOC106314868, LOC106314870, LOC106314905,
LOC106314937, LOC106315000, LOC106315038, LOC106315043, LOC106315092, LOC106315095, LOC106315128, LOC106315136, LOC106315180, LOC106315213, LOC106315220, LOC106315238, LOC106315273, LOC106315339, LOC106315507, LOC106315588, LOC106315600, LOC106315621, LOC106315626, LOC106315633, LOC106315638, LOC106315662, LOC106315736, LOC106315756, LOC106315809,
LOC106315812, LOC106315813, LOC106315843, LOC106315859, LOC106315903, LOC106315918, LOC106315945, LOC106315946, LOC106315977, LOC106316052, LOC106316057, LOC106316066, LOC106316090, LOC106316092, LOC106316169, LOC106316272, LOC106316340, LOC106316344, LOC106316526, LOC106316530, LOC106316564, LOC106316591, LOC106316600, LOC106316631, LOC106316765,
LOC106316825, LOC106316880, LOC106316929, LOC106316939, LOC106316951, LOC106316999, LOC106317008, LOC106317054, LOC106317067, LOC106317123, LOC106317129, LOC106317249, LOC106317259, LOC106317288, LOC106317333, LOC106317342, LOC106317348, LOC106317366, LOC106317394, LOC106317521, LOC106317544, LOC106317589, LOC106317591, LOC106317599, LOC106317818,
LOC106317870, LOC106317895, LOC106317925, LOC106317926, LOC106317969, LOC106317977, LOC106318045, LOC106318104, LOC106318117, LOC106318127, LOC106318133, LOC106318143, LOC106318214, LOC106318215, LOC106318223, LOC106318233, LOC106318249, LOC106318250, LOC106318295, LOC106318300, LOC106318319, LOC106318332, LOC106318342, LOC106318347, LOC106318348,
LOC106318349, LOC106318363, LOC106318418, LOC106318422, LOC106318475, LOC106318476, LOC106318477, LOC106318478, LOC106318550, LOC106318558, LOC106318559, LOC106318575, LOC106318650, LOC106318708, LOC106318748, LOC106318789, LOC106318830, LOC106318831, LOC106318865, LOC106318910, LOC106318917, LOC106318929, LOC106318932, LOC106318935, LOC106318953,
LOC106318954, LOC106318957, LOC106318965, LOC106318969, LOC106319022, LOC106319024, LOC106319030, LOC106319038, LOC106319043, LOC106319045, LOC106319083, LOC106319156, LOC106319194, LOC106319205, LOC106319241, LOC106319319, LOC106319323, LOC106319404, LOC106319461, LOC106319483, LOC106319520, LOC106319554, LOC106319555, LOC106319575, LOC106319633,
LOC106319644, LOC106319688, LOC106319698, LOC106319707, LOC106319750, LOC106319754, LOC106319781, LOC106319787, LOC106319793, LOC106319799, LOC106319815, LOC106319816, LOC106319875, LOC106319889, LOC106319922, LOC106319935, LOC106319937, LOC106319968, LOC106320021, LOC106320055, LOC106320075, LOC106320103, LOC106320118, LOC106320162, LOC106320174,
LOC106320188, LOC106320214, LOC106320215, LOC106320255, LOC106320289, LOC106320302, LOC106320323, LOC106320368, LOC106320372, LOC106320385, LOC106320422, LOC106320423, LOC106320474, LOC106320481, LOC106320483, LOC106320588, LOC106320599, LOC106320608, LOC106320621, LOC106320639, LOC106320716, LOC106320776, LOC106320785, LOC106320828, LOC106320842,
LOC106320894, LOC106320910, LOC106320951, LOC106320980, LOC106320990, LOC106321020, LOC106321048, LOC106321049, LOC106321193, LOC106321220, LOC106321223, LOC106321233, LOC106321234, LOC106321236, LOC106321240, LOC106321252, LOC106321254, LOC106321257, LOC106321272, LOC106321280, LOC106321303, LOC106321402, LOC106321480, LOC106321608, LOC106321685,
LOC106321771, LOC106321806, LOC106321860, LOC106321912, LOC106321951, LOC106322092, LOC106322124, LOC106322151, LOC106322165, LOC106322197, LOC106322244, LOC106322265, LOC106322473, LOC106322490, LOC106322546, LOC106322562, LOC106322578, LOC106322590, LOC106322652, LOC106322712, LOC106322728, LOC106322737, LOC106322784, LOC106322793, LOC106322823,
LOC106322852, LOC106322906, LOC106322971, LOC106322978, LOC106323029, LOC106323055, LOC106323060, LOC106323109, LOC106323154, LOC106323235, LOC106323259, LOC106323268, LOC106323294, LOC106323301, LOC106323391, LOC106323425, LOC106323428, LOC106323434, LOC106323435, LOC106323441, LOC106323528, LOC106323578, LOC106323623, LOC106323638, LOC106323764,
LOC106323787, LOC106323790, LOC106323798, LOC106323817, LOC106323875, LOC106323917, LOC106323975, LOC106323976, LOC106323978, LOC106324010, LOC106324012, LOC106324014, LOC106324018, LOC106324050, LOC106324071, LOC106324076, LOC106324191, LOC106324216, LOC106324237, LOC106324246, LOC106324251, LOC106324337, LOC106324377, LOC106324388, LOC106324400,
LOC106324401, LOC106324437, LOC106324450, LOC106324451, LOC106324471, LOC106324480, LOC106324562, LOC106324567, LOC106324600, LOC106324652, LOC106324655, LOC106324659, LOC106324698, LOC106324703, LOC106324707, LOC106324745, LOC106324762, LOC106324763, LOC106324785, LOC106324789, LOC106324804, LOC106324814, LOC106324839, LOC106324844, LOC106324933,
LOC106324939, LOC106324973, LOC106324979, LOC106325011, LOC106325037, LOC106325054, LOC106325146, LOC106325222, LOC106325247, LOC106325255, LOC106325322, LOC106325364, LOC106325376, LOC106325556, LOC106325645, LOC106325680, LOC106325691, LOC106325788, LOC106325836, LOC106325851, LOC106325936, LOC106325950, LOC106326037, LOC106326050, LOC106326149,
LOC106326191, LOC106326193, LOC106326203, LOC106326233, LOC106326262, LOC106326333, LOC106326355, LOC106326377, LOC106326434, LOC106326469, LOC106326471, LOC106326489, LOC106326491, LOC106326494, LOC106326509, LOC106326553, LOC106326569, LOC106326688, LOC106326714, LOC106326811, LOC106326908, LOC106326932, LOC106326975, LOC106326976, LOC106327025,
LOC106327098, LOC106327185, LOC106327240, LOC106327287, LOC106327290, LOC106327328, LOC106327335, LOC106327341, LOC106327371, LOC106327399, LOC106327421, LOC106327459, LOC106327465, LOC106327517, LOC106327524, LOC106327581, LOC106327618, LOC106327631, LOC106327665, LOC106327789, LOC106327820, LOC106327897, LOC106327908, LOC106327938, LOC106327945,
LOC106327965, LOC106328010, LOC106328011, LOC106328020, LOC106328044, LOC106328096, LOC106328097, LOC106328121, LOC106328124, LOC106328135, LOC106328136, LOC106328206, LOC106328247, LOC106328256, LOC106328283, LOC106328305, LOC106328360, LOC106328390, LOC106328402, LOC106328406, LOC106328420, LOC106328437, LOC106328449, LOC106328544, LOC106328563,
LOC106328623, LOC106328724, LOC106328758, LOC106328801, LOC106328809, LOC106328825, LOC106328849, LOC106328896, LOC106328938, LOC106328945, LOC106329032, LOC106329034, LOC106329068, LOC106329089, LOC106329101, LOC106329157, LOC106329171, LOC106329191, LOC106329199, LOC106329209, LOC106329212, LOC106329269, LOC106329283, LOC106329285, LOC106329291,
LOC106329306, LOC106329315, LOC106329325, LOC106329373, LOC106329453, LOC106329563, LOC106329611, LOC106329630, LOC106329649, LOC106329728, LOC106329783, LOC106329787, LOC106329796, LOC106329810, LOC106329960, LOC106330043, LOC106330106, LOC106330188, LOC106330189, LOC106330191, LOC106330217, LOC106330244, LOC106330262, LOC106330277, LOC106330283,
LOC106330290, LOC106330333, LOC106330377, LOC106330388, LOC106330406, LOC106330447, LOC106330452, LOC106330461, LOC106330462, LOC106330463, LOC106330482, LOC106330484, LOC106330519, LOC106330547, LOC106330559, LOC106330563, LOC106330591, LOC106330593, LOC106330648, LOC106330649, LOC106330650, LOC106330668, LOC106330688, LOC106330695, LOC106330718,
LOC106330725, LOC106330727, LOC106330747, LOC106330820, LOC106330829, LOC106330840, LOC106330856, LOC106330867, LOC106330896, LOC106330920, LOC106330924, LOC106331007, LOC106331029, LOC106331058, LOC106331101, LOC106331120, LOC106331156, LOC106331239, LOC106331259, LOC106331276, LOC106331340, LOC106331348, LOC106331370, LOC106331388, LOC106331430,
LOC106331439, LOC106331477, LOC106331487, LOC106331490, LOC106331500, LOC106331569, LOC106331593, LOC106331598, LOC106331620, LOC106331629, LOC106331635, LOC106331674, LOC106331717, LOC106331731, LOC106331789, LOC106331801, LOC106331806, LOC106331833, LOC106331875, LOC106331884, LOC106331899, LOC106331900, LOC106331966, LOC106331970, LOC106331987,
LOC106332005, LOC106332030, LOC106332031, LOC106332107, LOC106332115, LOC106332146, LOC106332149, LOC106332172, LOC106332180, LOC106332182, LOC106332196, LOC106332209, LOC106332262, LOC106332291, LOC106332315, LOC106332348, LOC106332409, LOC106332510, LOC106332528, LOC106332560, LOC106332562, LOC106332594, LOC106332602, LOC106332752, LOC106332776,
LOC106332834, LOC106332898, LOC106332910, LOC106332915, LOC106332920, LOC106332940, LOC106332990, LOC106333002, LOC106333054, LOC106333058, LOC106333132, LOC106333224, LOC106333272, LOC106333280, LOC106333282, LOC106333291, LOC106333295, LOC106333357, LOC106333358, LOC106333424, LOC106333434, LOC106333514, LOC106333528, LOC106333591, LOC106333626,
LOC106333658, LOC106333670, LOC106333696, LOC106333698, LOC106333754, LOC106333760, LOC106333769, LOC106333787, LOC106333795, LOC106333835, LOC106333857, LOC106333863, LOC106333907, LOC106333941, LOC106333946, LOC106334024, LOC106334053, LOC106334065, LOC106334124, LOC106334126, LOC106334229, LOC106334249, LOC106334253, LOC106334273, LOC106334300,
LOC106334304, LOC106334347, LOC106334361, LOC106334402, LOC106334412, LOC106334452, LOC106334484, LOC106334489, LOC106334490, LOC106334491, LOC106334537, LOC106334543, LOC106334557, LOC106334687, LOC106334762, LOC106334846, LOC106334865, LOC106334898, LOC106334910, LOC106334916, LOC106334946, LOC106335060, LOC106335064, LOC106335075, LOC106335080,
LOC106335087, LOC106335172, LOC106335193, LOC106335215, LOC106335217, LOC106335250, LOC106335259, LOC106335297, LOC106335309, LOC106335347, LOC106335382, LOC106335422, LOC106335423, LOC106335428, LOC106335432, LOC106335454, LOC106335486, LOC106335494, LOC106335516, LOC106335535, LOC106335608, LOC106335629, LOC106335648, LOC106335661, LOC106335663,
LOC106335672, LOC106335733, LOC106335860, LOC106335914, LOC106335926, LOC106335995, LOC106336016, LOC106336017, LOC106336063, LOC106336064, LOC106336129, LOC106336132, LOC106336224, LOC106336232, LOC106336234, LOC106336259, LOC106336298, LOC106336355, LOC106336441, LOC106336459, LOC106336478, LOC106336484, LOC106336519, LOC106336584, LOC106336611,
LOC106336638, LOC106336699, LOC106336720, LOC106336776, LOC106336791, LOC106336860, LOC106336877, LOC106336913, LOC106336928, LOC106336935, LOC106336942, LOC106336956, LOC106337000, LOC106337008, LOC106337054, LOC106337093, LOC106337146, LOC106337200, LOC106337218, LOC106337233, LOC106337251, LOC106337272, LOC106337287, LOC106337293, LOC106337298,
LOC106337302, LOC106337307, LOC106337318, LOC106337332, LOC106337369, LOC106337375, LOC106337447, LOC106337450, LOC106337481, LOC106337492, LOC106337508, LOC106337634, LOC106337638, LOC106337797, LOC106337807, LOC106337811, LOC106337846, LOC106337879, LOC106337884, LOC106337913, LOC106337983, LOC106337986, LOC106338020, LOC106338022, LOC106338036,
LOC106338131, LOC106338141, LOC106338164, LOC106338170, LOC106338271, LOC106338282, LOC106338289, LOC106338353, LOC106338391, LOC106338395, LOC106338457, LOC106338486, LOC106338546, LOC106338570, LOC106338640, LOC106338644, LOC106338661, LOC106338670, LOC106338684, LOC106338707, LOC106338750, LOC106338768, LOC106338791, LOC106338802, LOC106338834,
LOC106338846, LOC106338870, LOC106338876, LOC106338882, LOC106338915, LOC106338971, LOC106338991, LOC106338996, LOC106339013, LOC106339040, LOC106339043, LOC106339097, LOC106339192, LOC106339196, LOC106339197, LOC106339256, LOC106339261, LOC106339275, LOC106339284, LOC106339300, LOC106339364, LOC106339408, LOC106339474, LOC106339653, LOC106339658,
LOC106339664, LOC106339737, LOC106339766, LOC106339793, LOC106339836, LOC106339891, LOC106339898, LOC106339915, LOC106339937, LOC106339954, LOC106339979, LOC106340001, LOC106340073, LOC106340081, LOC106340111, LOC106340150, LOC106340175, LOC106340177, LOC106340200, LOC106340207, LOC106340248, LOC106340283, LOC106340298, LOC106340308, LOC106340332,
LOC106340382, LOC106340389, LOC106340487, LOC106340497, LOC106340499, LOC106340543, LOC106340568, LOC106340702, LOC106340747, LOC106340758, LOC106340814, LOC106340936, LOC106341030, LOC106341079, LOC106341096, LOC106341098, LOC106341116, LOC106341121, LOC106341148, LOC106341182, LOC106341186, LOC106341203, LOC106341228, LOC106341230, LOC106341245,
LOC106341252, LOC106341260, LOC106341281, LOC106341291, LOC106341316, LOC106341420, LOC106341454, LOC106341477, LOC106341512, LOC106341528, LOC106341691, LOC106341723, LOC106341741, LOC106341763, LOC106341769, LOC106341770, LOC106341773, LOC106341802, LOC106341865, LOC106341894, LOC106341899, LOC106341945, LOC106341956, LOC106341960, LOC106341975,
LOC106342005, LOC106342057, LOC106342091, LOC106342104, LOC106342111, LOC106342126, LOC106342216, LOC106342226, LOC106342236, LOC106342254, LOC106342301, LOC106342319, LOC106342329, LOC106342463, LOC106342470, LOC106342494, LOC106342532, LOC106342551, LOC106342604, LOC106342620, LOC106342637, LOC106342731, LOC106342745, LOC106342756, LOC106342936,
LOC106342971, LOC106343052, LOC106343061, LOC106343072, LOC106343084, LOC106343087, LOC106343120, LOC106343128, LOC106343180, LOC106343182, LOC106343248, LOC106343252, LOC106343331, LOC106343337, LOC106343339, LOC106343450, LOC106343487, LOC106343510, LOC106343515, LOC106343518, LOC106343580, LOC106343621, LOC106343668, LOC106343698, LOC106343719,
LOC106343761, LOC106343785, LOC106343786, LOC106343834, LOC106343837, LOC106343848, LOC106343849, LOC106343902, LOC106343915, LOC106343919, LOC106343921, LOC106343951, LOC106343961, LOC106343969, LOC106343990, LOC106344015, LOC106344021, LOC106344031, LOC106344058, LOC106344068, LOC106344194, LOC106344234, LOC106344266, LOC106344270, LOC106344271,
LOC106344272, LOC106344278, LOC106344289, LOC106344325, LOC106344342, LOC106344382, LOC106344383, LOC106344393, LOC106344395, LOC106344456, LOC106344466, LOC106344497, LOC106344544, LOC106344570, LOC106344592, LOC106344644, LOC106344654, LOC106344664, LOC106344702, LOC106344725, LOC106344726, LOC106344817, LOC106344838, LOC106344895, LOC106344922,
LOC106344934, LOC106344959, LOC106344980, LOC106344998, LOC106345041, LOC106345045, LOC106345057, LOC106345072, LOC106345076, nad3, orf101e, orf101f, orf115b, orf120, orf128, TRNAA-AGC, TRNAC-GCA, TRNAD-GUC, TRNAE-CUC, TRNAE-UUC, TRNAG-CCC, TRNAG-GCC, TRNAH-GUG, TRNAI-AAU, TRNAK-UUU,
TRNAL-CAA, TRNAL-CAG, TRNAM-CAU, TRNAN-GUU, TRNAP-UGG, TRNAR-CCU, TRNAS-CGA, TRNAS-UGA, TRNAV-AAC, TRNAW-CCA, trnK
